Gut microbiome atlas model msp_2015: D-Arginine and D-ornithine metabolism
Organism: unclassified Phascolarctobacterium (metagenomic species pangenome msp_2015)
3 reactions.
The model file names no subsystems; reactions are grouped by the subsystem or pathway that their identifiers have in BiGG, VMH, KEGG or MetaCyc, so a group may be only a fragment of its pathway.

- H2O + NADP + 2,4-Diaminopentanoate ⇌ NADPH + NH3 + H+ + 2-Amino-4-oxopentanoate in the cytosol. D-threo-2,4-diaminopentanoate:NADP+ oxidoreductase(phosphorylating) (EC 1.2.1.12, 1.4.1.12), no gene assigned.
- D-Ornithine + 2-Oxo acid ⇌ H+ + 2-Oxo-5-aminovalerate + D-Amino acid in the cytosol. D-Ornithine:2-oxoglutarate aminotransferase (EC 2.6.1.21), no gene assigned.
- D-Arginine + 2-Oxo acid ⇌ H+ + 2-Oxo-5-guanidinopentanoate + D-Amino acid in the cytosol. D-Arginine:2-oxoglutarate aminotransferase (EC 2.6.1.21), no gene assigned.